NADH dehydrogenase in Luteolibacter luteus G-1-1-1

Genome GCF_012913485.1 (Verrucomicrobiota); 14 of 15 orthologous groups present.

- NuoB, NADH:ubiquinone oxidoreductase 20 kD subunit (chain B) or related Fe-S oxidoreductase (COG0377; EC 7.1.1.2): HHL09_RS02155 (WP_169452854.1, 178 aa)
  a ubiquinone + NADH + 5 H(+)(in) = a ubiquinol + NAD(+) + 4 H(+)(out)
- NuoD, NADH:ubiquinone oxidoreductase 49 kD subunit (chain D) (COG0649; EC 7.1.1.2): HHL09_RS01265 (WP_169452693.1, 416 aa)
  a ubiquinone + NADH + 5 H(+)(in) = a ubiquinol + NAD(+) + 4 H(+)(out)
- NuoK, NADH:ubiquinone oxidoreductase subunit 11 or 4L (chain K) (COG0713; EC 7.1.1.2): HHL09_RS24250 (WP_169457245.1, 105 aa)
  a ubiquinone + NADH + 5 H(+)(in) = a ubiquinol + NAD(+) + 4 H(+)(out)
- NuoA, NADH:ubiquinone oxidoreductase subunit 3 (chain A) (COG0838; EC 7.1.1.2): HHL09_RS08460 (WP_240963759.1, 135 aa)
  a ubiquinone + NADH + 5 H(+)(in) = a ubiquinol + NAD(+) + 4 H(+)(out)
- NuoJ, NADH:ubiquinone oxidoreductase subunit 6 (chain J) (COG0839; EC 7.1.1.2): HHL09_RS24255 (WP_169457246.1, 185 aa)
  a ubiquinone + NADH + 5 H(+)(in) = a ubiquinol + NAD(+) + 4 H(+)(out)
- NuoC, NADH:ubiquinone oxidoreductase 27 kD subunit (chain C) (COG0852; EC 7.1.1.2): HHL09_RS02150 (WP_169452853.1, 189 aa)
  a ubiquinone + NADH + 5 H(+)(in) = a ubiquinol + NAD(+) + 4 H(+)(out)
- NuoH, NADH:ubiquinone oxidoreductase subunit 1 (chain H) (COG1005; EC 7.1.1.2): HHL09_RS24265 (WP_169457248.1, 420 aa)
  a ubiquinone + NADH + 5 H(+)(in) = a ubiquinol + NAD(+) + 4 H(+)(out)
- NuoN, NADH:ubiquinone oxidoreductase subunit 2 (chain N) (COG1007; EC 7.1.1.2): HHL09_RS24235 (WP_169457242.1, 491 aa)
  a ubiquinone + NADH + 5 H(+)(in) = a ubiquinol + NAD(+) + 4 H(+)(out)
- NuoM, NADH:ubiquinone oxidoreductase subunit 4 (chain M) (COG1008; EC 7.1.1.2): HHL09_RS24240 (WP_169457243.1, 484 aa)
  a ubiquinone + NADH + 5 H(+)(in) = a ubiquinol + NAD(+) + 4 H(+)(out)
- NuoL, Membrane H+-translocase/NADH:ubiquinone oxidoreductase subunit 5 (chain L)/Multisubunit Na+/H+ antiporter, MnhA subunit (COG1009; EC 7.1.1.2): HHL09_RS24245 (WP_169457244.1, 600 aa)
  a ubiquinone + NADH + 5 H(+)(in) = a ubiquinol + NAD(+) + 4 H(+)(out)
- NuoG, NADH dehydrogenase/NADH:ubiquinone oxidoreductase 75 kD subunit (chain G) (COG1034; EC 7.1.1.2): HHL09_RS24270 (WP_169457249.1, 585 aa)
  a ubiquinone + NADH + 5 H(+)(in) = a ubiquinol + NAD(+) + 4 H(+)(out)
- NuoI, Formate hydrogenlyase subunit 6/NADH:ubiquinone oxidoreductase 23 kD subunit (chain I) (COG1143; EC 7.1.1.2): HHL09_RS24260 (WP_169457247.1, 188 aa)
  a ubiquinone + NADH + 5 H(+)(in) = a ubiquinol + NAD(+) + 4 H(+)(out)
- NuoF, NADH:ubiquinone oxidoreductase, NADH-binding 51 kD subunit (chain F) (COG1894; EC 7.1.1.2): HHL09_RS01275 (WP_169452695.1, 468 aa)
  a ubiquinone + NADH + 5 H(+)(in) = a ubiquinol + NAD(+) + 4 H(+)(out)
- NuoE, NADH:ubiquinone oxidoreductase 24 kD subunit (chain E) (COG1905; EC 7.1.1.2): HHL09_RS01270 (WP_169452694.1, 195 aa)
  a ubiquinone + NADH + 5 H(+)(in) = a ubiquinol + NAD(+) + 4 H(+)(out)
Not found in this genome: NDUFA12 (COG3761)
